L-methionine biosynthesis via salvage pathway in Blastopirellula retiformator

Class: Amino-acid biosynthesis. Proteins placed by automatic annotation (unreviewed entries).

Sub-pathway: L-methionine from S-methyl-5-thio-alpha-D-ribose 1-phosphate
Step 1 of 6: S-methyl-5-thioribose-1-phosphate isomerase (EC 5.3.1.23). Genes: mtnA (Enr8_01920, A0A5C5VKP6)
  5-(methylsulfanyl)-alpha-D-ribose 1-phosphate = 5-(methylsulfanyl)-D-ribulose 1-phosphate [RHEA:19989]
Step 2 of 6: methylthioribulose 1-phosphate dehydratase (EC 4.2.1.109). Genes: mtnB_1 (Enr8_39400, A0A5C5V057)
  5-(methylsulfanyl)-D-ribulose 1-phosphate = 5-methylsulfanyl-2,3-dioxopentyl phosphate + H2O [RHEA:15549]
Step 3 of 6: acireductone synthase (EC 3.1.3.77). Genes: mtnC (Enr8_39420, A0A5C5V087)
  5-methylsulfanyl-2,3-dioxopentyl phosphate + H2O = 1,2-dihydroxy-5-(methylsulfanyl)pent-1-en-3-one + phosphate [RHEA:21700]
Step 5 of 6: acireductone dioxygenase (Fe(2+)-requiring) (EC 1.13.11.54); acireductone dioxygenase (Ni(2+)-requiring) (EC 1.13.11.53). Genes: mtnD (Enr8_39410, A0A5C5V2V1)
  1,2-dihydroxy-5-(methylsulfanyl)pent-1-en-3-one + O2 = 4-methylsulfanyl-2-oxobutanoate + formate + 2 H(+) [RHEA:24504]
  1,2-dihydroxy-5-(methylsulfanyl)pent-1-en-3-one + O2 = 3-(methylsulfanyl)propanoate + CO + formate + 2 H(+) [RHEA:14161]
